Organism: Pedobacter soli. Proteins placed by automatic annotation (unreviewed entries).

Other members. Genes: SAMN04488024_101366 (A0A1G6J7D4)

Pathway: nitrate reduction (assimilation) (nitrogen metabolism) in Pedobacter soli.
